Organism: Candidatus Accumulibacter regalis. Proteins placed by automatic annotation (unreviewed entries).

Sub-pathway: L-methionine from S-methyl-5-thio-alpha-D-ribose 1-phosphate
Step 1 of 6: S-methyl-5-thioribose-1-phosphate isomerase (EC 5.3.1.23). Genes: mtnA (AW11_01004, A0A011PSC0)
  5-(methylsulfanyl)-alpha-D-ribose 1-phosphate = 5-(methylsulfanyl)-D-ribulose 1-phosphate [RHEA:19989]
  5-deoxy-alpha-D-ribose 1-phosphate = 5-deoxy-D-ribulose 1-phosphate [RHEA:61296]

Pathway: L-methionine biosynthesis via salvage pathway (amino-acid biosynthesis) in Candidatus Accumulibacter regalis.
